Menaquinone biosynthesis in Corynebacterium cystitidis DSM 20524

Class: Quinol/quinone metabolism. Proteins placed by automatic annotation (unreviewed entries).

Sub-pathway: menaquinol from 1,4-dihydroxy-2-naphthoate
Step 1 of 2: 1,4-dihydroxy-2-naphthoate polyprenyltransferase (EC 2.5.1.74). Genes: menA (SAMN05661109_02268, A0A1H9VIZ4)
  an all-trans-polyprenyl diphosphate + 1,4-dihydroxy-2-naphthoate + H(+) = a 2-demethylmenaquinol + CO2 + diphosphate [RHEA:26478]
Step 2 of 2: demethylmenaquinone methyltransferase (EC 2.1.1.163). Genes: menG (SAMN05661109_00866, A0A1H9RE82)
  a 2-demethylmenaquinol + S-adenosyl-L-methionine = a menaquinol + S-adenosyl-L-homocysteine + H(+) [RHEA:42640]

Not placed at a step:
Member: o-succinylbenzoate synthase (EC 4.2.1.113). Genes: menC (SAMN05661109_02278, A0A1H9VK02)
  (1R,6R)-6-hydroxy-2-succinyl-cyclohexa-2,4-diene-1-carboxylate = 2-succinylbenzoate + H2O [RHEA:10196]
Member: 2-succinyl-5-enolpyruvyl-6-hydroxy-3-cyclohexene-1-carboxylic-acid synthase (EC 2.2.1.9). Genes: menD (SAMN05661109_00883, A0A1H9RFR3)
  isochorismate + 2-oxoglutarate + H(+) = 5-enolpyruvoyl-6-hydroxy-2-succinyl-cyclohex-3-ene-1-carboxylate + CO2 [RHEA:25593]
Member: 1,4-dihydroxy-2-naphthoyl-CoA synthase (EC 4.1.3.36). Genes: menB (SAMN05661109_02277, A0A1H9VJY1)
  2-succinylbenzoyl-CoA + H(+) = 1,4-dihydroxy-2-naphthoyl-CoA + H2O [RHEA:26562]
